# Cell cycle organisation > mitosis and meiosis > meiotic recombination > DNA strand exchange > RAD51c-XRCC3 accessory DSB repair heterodimer > component XRCC3

Organism: Coffea canephora
Source: MapMan bin assignment (PLAZA 5.0)

Genes assigned to this bin (1):
- Cc06_g13270

Identifier: 13.3.5.4.3.2
Parent bin: Cell cycle organisation > mitosis and meiosis > meiotic recombination > DNA strand exchange > RAD51c-XRCC3 accessory DSB repair heterodimer
